A KEGG organism pathway
Organism: Roseinatronobacter bogoriensis subsp. barguzinensis (Prokaryotes > Bacteria > Alphaproteobacteria > Roseinatronobacter)
Derived from the reference map by orthology, which does not show that the pathway is active here.

[Reactions]
4-Hydroxy-3-methoxy-benzaldehyde => Vanillate. 4-Hydroxy-3-methoxy-benzaldehyde + NAD+ + H2O <=> Vanillate + NADH + H+ (R05699, EC 1.2.1.67). Catalysed by vanillin dehydrogenase: BG454_07570.
3,4-Dihydroxybenzoate => 4-Carboxy-2-hydroxymuconate semialdehyde. 3,4-Dihydroxybenzoate + Oxygen <=> 4-Carboxy-2-hydroxymuconate semialdehyde (R01632, EC 1.13.11.8). Catalysed by protocatechuate 4,5-dioxygenase, alpha chain: BG454_07645; protocatechuate 4,5-dioxygenase, beta chain: BG454_07640.
Vanillate => 3,4-Dihydroxybenzoate. Vanillate + Tetrahydrofolate <=> 3,4-Dihydroxybenzoate + 5-Methyltetrahydrofolate (R10136, EC 2.1.1.341). Catalysed by vanillate/3-O-methylgallate O-demethylase: BG454_07655.
Phenol => 4-Hydroxybenzoate. 4-Hydroxybenzoate <=> Phenol + CO2 (R01238, EC 4.1.1.61). Catalysed by flavin prenyltransferase: BG454_07805.
Benzonitrile => Benzamide. Benzonitrile + H2O <=> Benzamide (R05596, EC 4.2.1.84). Catalysed by nitrile hydratase subunit alpha: nthA (BG454_15865); nitrile hydratase subunit beta: nthB (BG454_15860).
Benzamide => Benzoate. Benzamide + H2O <=> Benzoate + Ammonia (R05590, EC 3.5.1.4). Catalysed by amidase: BG454_07685.
3-O-Methylgallate => 2-Pyrone-4,6-dicarboxylate. 3-O-Methylgallate + Oxygen <=> 2-Pyrone-4,6-dicarboxylate + Methanol (R04280, EC 1.13.11.8). Catalysed by protocatechuate 4,5-dioxygenase, alpha chain: BG454_07645; protocatechuate 4,5-dioxygenase, beta chain: BG454_07640.
3-O-Methylgallate => Gallate. 3-O-Methylgallate + Tetrahydrofolate <=> Gallate + 5-Methyltetrahydrofolate (R09271, EC 2.1.1.341). Catalysed by vanillate/3-O-methylgallate O-demethylase: BG454_07655.
Gallate => (1E)-4-Oxobut-1-ene-1,2,4-tricarboxylate. Gallate + Oxygen <=> (1E)-4-Oxobut-1-ene-1,2,4-tricarboxylate (R09565, EC 1.13.11.8). Catalysed by protocatechuate 4,5-dioxygenase, alpha chain: BG454_07645; protocatechuate 4,5-dioxygenase, beta chain: BG454_07640.
3-O-Methylgallate => 4-Carboxy-2-hydroxy-6-methoxy-6-oxohexa-2,4-dienoate. 3-O-Methylgallate + Oxygen <=> 4-Carboxy-2-hydroxy-6-methoxy-6-oxohexa-2,4-dienoate (R09272, EC 1.13.11.8). Catalysed by protocatechuate 4,5-dioxygenase, alpha chain: BG454_07645; protocatechuate 4,5-dioxygenase, beta chain: BG454_07640.

Name of this pathway: Aminobenzoate degradation - Roseinatronobacter bogoriensis subsp. barguzinensis
KEGG pathway rbg00627
Class: Metabolism > Xenobiotics biodegradation and metabolism
